Organism: Candidatus Sulfurimonas baltica. Proteins placed by automatic annotation (unreviewed entries).

Member: glycine hydroxymethyltransferase (EC 2.1.2.1). Genes: glyA (HUE88_04160, A0A7S7RNT7)
  (6R)-5,10-methylene-5,6,7,8-tetrahydrofolate + glycine + H2O = (6S)-5,6,7,8-tetrahydrofolate + L-serine [RHEA:15481]
Member: methylenetetrahydrofolate reductase (NADH) (EC 1.5.1.54); methylenetetrahydrofolate reductase [NAD(P)H] (EC 1.5.1.20). Genes: HUE88_10225 (A0A7S7LU94)
  (6S)-5-methyl-5,6,7,8-tetrahydrofolate + NAD(+) = (6R)-5,10-methylene-5,6,7,8-tetrahydrofolate + NADH + H(+) [RHEA:19821]
Member: methylenetetrahydrofolate dehydrogenase (NADP(+)) (EC 1.5.1.5); methenyltetrahydrofolate cyclohydrolase (EC 3.5.4.9). Genes: folD (HUE88_05270, A0A7S7LXD2)
  (6R)-5,10-methylene-5,6,7,8-tetrahydrofolate + NADP(+) = (6R)-5,10-methenyltetrahydrofolate + NADPH [RHEA:22812]
  (6R)-5,10-methenyltetrahydrofolate + H2O = (6R)-10-formyltetrahydrofolate + H(+) [RHEA:23700]

Pathway: tetrahydrofolate interconversion (one-carbon metabolism) in Candidatus Sulfurimonas baltica.
